Gut microbiome atlas model msp_1839: Lipopolysaccharide biosynthesis
Organism: unclassified Muribaculaceae (metagenomic species pangenome msp_1839)
14 reactions.
The model file names no subsystems; reactions are grouped by the subsystem or pathway that their identifiers have in BiGG, VMH, KEGG or MetaCyc, so a group may be only a fragment of its pathway.

1. 2-Dehydro-3-deoxy-D-octonate-8-phosphate (rxn02331), EC 2.5.1.55, 4.1.2.16
   H2O + Phosphoenolpyruvate + D-Arabinose5-phosphate → Phosphate + H+ + 3-Deoxy-D-manno-octulosonate8-phosphate  (cytosol)

2. 3-Deoxy-D-manno-octulosonate-8-phosphate 8-phosphohydrolase (rxn02404), EC 3.1.3.45
   H2O + 3-Deoxy-D-manno-octulosonate8-phosphate → Phosphate + H+ + KDO  (cytosol)

3. CTP:3-deoxy-D-manno-octulosonate cytidylyltransferase (rxn02405), EC 2.7.7.38
   CTP + KDO → PPi + CMP-KDO  (cytosol)

4. 3-deoxy-D-manno-octulosonic acid transferase (rxn03182), EC 2.-.-.-
   CMP-KDO + Lipid IV(A) ⇌ CMP + KDO-lipid IV(A)  (cytosol)

5. 3-deoxy-D-manno-octulosonic acid transferase (rxn03439), EC 2.-.-.-
   CMP-KDO + KDO-lipid IV(A) ⇌ CMP + kdo2-lipid iva  (cytosol)

6. Endotoxin Synthesis (lauroyl transferase) (rxn06865), EC 2.3.1.-
   kdo2-lipid iva + Dodecanoyl-ACP → Lauroyl-KDO2-lipid IV(A) + ACP  (cytosol)

7. D-glycero-D-manno-hepose 1-phosphate adenyltransferase (rxn03916), EC 2.7.-.-, 2.7.7.-
   ATP + D-Glycero-D-manno-heptose1-phosphate ⇌ PPi + ADP-D-glycero-D-manno-heptose  (cytosol)

8. D-glycero-D-manno-heptose 7-phosphate kinase (rxn03918), EC 2.7.-.-, 2.7.1.-
   ATP + D-Glycero-D-manno-heptose7-phosphate → ADP + D-Glycero-D-manno-heptose1-7-bisphosphate  (cytosol)

9. (R)-3-Hydroxytetradecanoly-[acyl-carrier-protein]:UDP-N-acetyl- (rxn06729), EC 2.3.1.129
   UDP-N-acetylglucosamine + HMA → UDP-3-O-(beta-hydroxymyristoyl)-N-acetylglucosamine + ACP  (cytosol)

10. UDP-3-O-acetylglucosamine deacetylase (rxn03146), EC 3.5.1.-
   H2O + UDP-3-O-(beta-hydroxymyristoyl)-N-acetylglucosamine → Acetate + UDP-3-O-(beta-hydroxymyristoyl)-D-glucosamine  (cytosol)

11. UDP-3-O-(3-hydroxymyristoyl)glucosamine acyltransferase (rxn06723), EC 2.3.1.-
   UDP-3-O-(beta-hydroxymyristoyl)-D-glucosamine + HMA → H+ + UDP-2,3-bis(3-hydroxytetradecanoyl)glucosamine + ACP  (cytosol)

12. UDP-2,3-bis(3-hydroxytetradecanoyl)glucosamine diphosphatase (rxn03130), EC 3.6.1.-
   H2O + UDP-2,3-bis(3-hydroxytetradecanoyl)glucosamine → UMP + Lipid X  (cytosol)

13. UDP-2,3-bis(3-hydroxytetradecanoyl)-beta-D-glucosamine:2,3-bis-(3- (rxn03159), EC 2.4.1.182
   UDP-2,3-bis(3-hydroxytetradecanoyl)glucosamine + Lipid X ⇌ UDP + Lipid A disaccharide  (cytosol)

14. ATP:2,3,2',3'-tetrakis(3-hydroxytetradecanoyl)-D-glucosaminyl-beta- (rxn03181), EC 2.7.1.130
   ATP + Lipid A disaccharide → ADP + Lipid IV(A)  (cytosol)